Glycolysis in Serinicoccus hydrothermalis JLT9

Genome GCF_001685415.1 (Actinomycetota); 10 of 18 orthologous groups present.

- Pgi, Glucose-6-phosphate isomerase (COG0166; EC 5.3.1.9): SGUI_RS01325 (WP_066635282.1, 543 aa)
  alpha-D-glucose 6-phosphate = beta-D-fructose 6-phosphate
- PfkA, 6-phosphofructokinase, ATP- or PPi-dependent (COG0205; EC 2.7.1.11;EC 2.7.1.90): SGUI_RS11535 (WP_066640311.1, 339 aa)
  beta-D-fructose 6-phosphate + ATP = beta-D-fructose 1,6-bisphosphate + ADP + H(+); beta-D-fructose 6-phosphate + diphosphate = beta-D-fructose 1,6-bisphosphate + phosphate + H(+)
- RbsK, 6-phosphofructokinase, ribokinase family (COG0524; EC 2.7.1.11): SGUI_RS15040 (WP_066641619.1, 308 aa), SGUI_RS16965 (WP_083190461.1, 371 aa)
  beta-D-fructose 6-phosphate + ATP = beta-D-fructose 1,6-bisphosphate + ADP + H(+)
- Fba, Fructose bisphosphate aldolase, class II (COG0191; EC 4.1.2.13): SGUI_RS07810 (WP_066638436.1, 342 aa)
  beta-D-fructose 1,6-bisphosphate = D-glyceraldehyde 3-phosphate + dihydroxyacetone phosphate
- TpiA, Triosephosphate isomerase (COG0149; EC 5.3.1.1): SGUI_RS01300 (WP_066635267.1, 265 aa)
  D-glyceraldehyde 3-phosphate = dihydroxyacetone phosphate
- GapA, Glyceraldehyde-3-phosphate dehydrogenase (COG0057; EC 1.2.1.12): SGUI_RS01290 (WP_066635262.1, 334 aa)
  D-glyceraldehyde 3-phosphate + phosphate + NAD(+) = (2R)-3-phospho-glyceroyl phosphate + NADH + H(+)
- Pgk, 3-phosphoglycerate kinase (COG0126; EC 2.7.2.3): SGUI_RS01295 (WP_066635264.1, 405 aa)
  (2R)-3-phosphoglycerate + ATP = (2R)-3-phospho-glyceroyl phosphate + ADP
- GpmA, Phosphoglycerate mutase, BPG-dependent (COG0588; EC 5.4.2.11): SGUI_RS13320 (WP_066641080.1, 251 aa)
  (2R)-2-phosphoglycerate = (2R)-3-phosphoglycerate
- Eno, Enolase (COG0148; EC 4.2.1.11): SGUI_RS06760 (WP_066637924.1, 426 aa)
  (2R)-2-phosphoglycerate = phosphoenolpyruvate + H2O
- PykF, Pyruvate kinase (COG0469; EC 2.7.1.40): SGUI_RS01165 (WP_066635207.1, 486 aa)
  pyruvate + ATP = phosphoenolpyruvate + ADP + H(+)
Not found in this genome: Glk (COG0837), Hxk (COG5026), OxdD (COG2140), Pfk2 (COG4809), Fba1 (COG3588), FbaB (COG1830), GpmI (COG0696), ApgM (COG3635)
